L-arabinan degradation in Algoriphagus machipongonensis

Class: Glycan metabolism. Proteins placed by automatic annotation (unreviewed entries).

Other members. Genes: ALPR1_12000 (A3HSX1)
